Glyoxylate cycle in Colletotrichum fioriniae PJ7

Class: Carbohydrate metabolism. Proteins placed by automatic annotation (unreviewed entries).

Sub-pathway: (S)-malate from isocitrate
Step 2 of 2: malate synthase (EC 2.3.3.9). Genes: CFIO01_10324 (A0A010RM70)
  glyoxylate + acetyl-CoA + H2O = (S)-malate + CoA + H(+) [RHEA:18181]
